Gluconeogenesis in Alkalibacterium thalassium

Class: Carbohydrate biosynthesis. Proteins placed by automatic annotation (unreviewed entries).

Member: fructose-bisphosphatase (EC 3.1.3.11). Genes: fbp (SAMN04488098_102227, A0A1G9ATQ2)
  beta-D-fructose 1,6-bisphosphate + H2O = beta-D-fructose 6-phosphate + phosphate [RHEA:11064]
Member: glucose-6-phosphate isomerase (EC 5.3.1.9). Genes: pgi (SAMN04488098_10905, A0A1G9FXP7)
  alpha-D-glucose 6-phosphate = beta-D-fructose 6-phosphate [RHEA:11816]
Member: triose-phosphate isomerase (EC 5.3.1.1). Genes: tpiA (SAMN04488098_10506, A0A1G9DV97)
  D-glyceraldehyde 3-phosphate = dihydroxyacetone phosphate [RHEA:18585]
